RNA polymerase - Candidatus Electrothrix scaldis
KEGG pathway esd03020
Organism: Candidatus Electrothrix scaldis (Prokaryotes > Bacteria > Thermodesulfobacteriota > Electrothrix)
The steps and any description are KEGG's general ones. This genome's genes are matched to them by orthology.
Class: Genetic Information Processing > Transcription

Genes
  rpoB (SD837_19475): (GenBank) DNA-directed RNA polymerase subunit beta [K03043; EC 2.7.7.6]
  rpoC (SD837_19470): (GenBank) DNA-directed RNA polymerase subunit beta' [K03046; EC 2.7.7.6]
  SD837_19305: DNA-directed RNA polymerase subunit alpha [K03040; EC 2.7.7.6]
  rpoZ (SD837_08440): (GenBank) DNA-directed RNA polymerase subunit omega [K03060; EC 2.7.7.6]
